# Lysine degradation - Sphingomonas sinipercae
KEGG pathway ssin00310
Organism: Sphingomonas sinipercae (Prokaryotes > Bacteria > Alphaproteobacteria > Sphingomonas)
Genes are placed on KEGG's reference pathway by orthology. The organism may not use every step.
Class: Metabolism > Amino acid metabolism

## Reactions
* 5-Oxopentanoate <=> Glutarate. 5-Oxopentanoate + NAD+ + H2O <=> Glutarate + NADH + H+ (R02401, EC 1.2.1.20). Catalysed by succinate-semialdehyde dehydrogenase / glutarate-semialdehyde dehydrogenase: G7078_05320.
* Glutaryl-CoA => Crotonoyl-CoA. Glutaryl-CoA + Electron-transferring flavoprotein <=> Crotonoyl-CoA + Reduced electron-transferring flavoprotein + CO2 (R02488, EC 1.3.8.6). Catalysed by glutaryl-CoA dehydrogenase: G7078_06735.
* Crotonoyl-CoA => (S)-3-Hydroxybutanoyl-CoA. (S)-3-Hydroxybutanoyl-CoA <=> Crotonoyl-CoA + H2O (R03026, EC 4.2.1.17). Catalysed by enoyl-CoA hydratase: G7078_03990.
* Acetoacetyl-CoA => Acetyl-CoA. 2 Acetyl-CoA <=> CoA + Acetoacetyl-CoA (R00238, EC 2.3.1.9). Catalysed by acetyl-CoA C-acetyltransferase: G7078_04660.
* L-2-Aminoadipate 6-semialdehyde <=> L-2-Aminoadipate (R13037). Catalysed by L-aminoadipate-semialdehyde dehydrogenase: G7078_06315.
* [Dihydrolipoyllysine-residue succinyltransferase] S-glutaryldihydrolipoyllysine => Glutaryl-CoA. Glutaryl-CoA + Enzyme N6-(dihydrolipoyl)lysine <=> CoA + [Dihydrolipoyllysine-residue succinyltransferase] S-glutaryldihydrolipoyllysine (R02571, EC 2.3.1.61). Catalysed by 2-oxoglutarate dehydrogenase E2 component (dihydrolipoamide succinyltransferase): G7078_08075, odhB (G7078_09790).
* Enzyme N6-(dihydrolipoyl)lysine => Enzyme N6-(lipoyl)lysine. Enzyme N6-(dihydrolipoyl)lysine + NAD+ <=> Enzyme N6-(lipoyl)lysine + NADH + H+ (R07618, EC 1.8.1.4). Catalysed by dihydrolipoyl dehydrogenase: lpdA (G7078_04065), lpdA (G7078_09815).
